Murein Biosynthesis in Halobacillus karajensis DSM 14948
Subsystem of EMBL GEMs Halobacillus karajensis DSM 14948, a genome-scale metabolic model of Halobacillus karajensis DSM 14948. It holds 12 reactions and 7 genes.
The model file names no subsystems; reactions are grouped by the subsystem or pathway that their identifiers have in BiGG, VMH, KEGG or MetaCyc, so a group may be only a fragment of its pathway.

1. Murein D,D-carboxypeptidase (murein5p3p) (periplasm), EC 3.4.16.4
   H2O + Two linked disacharide pentapeptide and tripeptide murein units (uncrosslinked, middle of chain) → D-Alanine + Two linked disacharide tetrapeptide and tripeptide murein units (uncrosslinked, middle of chain)  (periplasm)
   Genes: WP_035504813.1 or WP_074734103.1 or WP_074735274.1

2. Murein L,D-carboxypeptidase (murein4p3p) (periplasm), EC 3.4.17.13
   H2O + Two linked disacharide tetrapeptide and tripeptide murein units (uncrosslinked, middle of chain) → D-Alanine + Two linked disacharide tripeptide murein units (uncrosslinked, middle of chain)  (periplasm)

3. Murein polymerizing transglycosylase
   2 Undecaprenyl-diphospho-N-acetylmuramoyl-(N-acetylglucosamine)-L-ala-D-glu-meso-2,6-diaminopimeloyl-D-ala-D-ala [cytosol] → 2 H+ [cytosol] + 2 Undecaprenyl diphosphate [cytosol] + Two linked disacharide pentapeptide murein units (uncrosslinked, middle of chain) [periplasm]
   Genes: WP_035505532.1 or WP_074733194.1

4. Murein crosslinking transpeptidase 1A:(A2pm->D-ala) (periplasm)
   Two linked disacharide pentapeptide murein units (uncrosslinked, middle of chain) → D-Alanine + Two disacharide linked murein units, pentapeptide crosslinked tetrapeptide (A2pm->D-ala) (middle of chain)  (periplasm)
   Genes: WP_074733471.1 or WP_074735062.1

5. Murein D,D-carboxypeptidase (murein5px4p) (periplasm), EC 3.4.16.4
   H2O + Two disacharide linked murein units, pentapeptide crosslinked tetrapeptide (A2pm->D-ala) (middle of chain) → D-Alanine + Two disacharide linked murein units, tetrapeptide corsslinked tetrapeptide (A2pm->D-ala) (middle of chain)  (periplasm)
   Genes: WP_035504813.1 or WP_074734103.1 or WP_074735274.1

6. Murein crosslinking transpeptidase 1B:(A2pm->A2pm) (periplasm)
   Two linked disacharide pentapeptide murein units (uncrosslinked, middle of chain) → D-Alanyl-D-alanine + Two disacharide linked murein units, pentapeptide corsslinked tripeptide (A2pm->A2pm) (middle of chain)  (periplasm)
   Genes: WP_074735062.1

7. Murein D,D-carboxypeptidase (murein5p5p) (periplasm), EC 3.4.16.4
   H2O + Two linked disacharide pentapeptide murein units (uncrosslinked, middle of chain) → D-Alanine + Two linked disacharide pentapeptide and tetrapeptide murein units (uncrosslinked, middle of chain)  (periplasm)
   Genes: WP_035504813.1 or WP_074734103.1 or WP_074735274.1

8. Murein D,D-carboxypeptidase (murein5p4p) (periplasm), EC 3.4.16.4
   H2O + Two linked disacharide pentapeptide and tetrapeptide murein units (uncrosslinked, middle of chain) → D-Alanine + Two linked disacharide tetrapeptide murein units (uncrosslinked, middle of chain)  (periplasm)
   Genes: WP_035504813.1 or WP_074734103.1 or WP_074735274.1

9. Murein L,D-carboxypeptidase (murein4p4p) (periplasm), EC 3.4.17.13
   H2O + Two linked disacharide tetrapeptide murein units (uncrosslinked, middle of chain) → D-Alanine + Two linked disacharide tetrapeptide and tripeptide murein units (uncrosslinked, middle of chain)  (periplasm)

10. Murein polymerizing transglycosylase 2 (three linked units)
   Undecaprenyl-diphospho-N-acetylmuramoyl-(N-acetylglucosamine)-L-ala-D-glu-meso-2,6-diaminopimeloyl-D-ala-D-ala [cytosol] + Two linked disacharide pentapeptide murein units (uncrosslinked, middle of chain) [periplasm] → H+ [cytosol] + Undecaprenyl diphosphate [cytosol] + Three linked disacharide pentapeptide murein units (uncrosslinked, middle of chain) [periplasm]

11. Murein crosslinking transpeptidase 1A:(A2pm->D-ala) (periplasm)
   Three linked disacharide pentapeptide murein units (uncrosslinked, middle of chain) → 2 D-Alanine + Three disacharide linked murein units (pentapeptide crosslinked tetrapeptide (A2pm->D-ala) tetrapeptide corsslinked tetrapeptide (A2pm->D-ala)) (middle of chain)  (periplasm)
   Genes: WP_074733471.1 or WP_074735062.1

12. Murein D,D-carboxypeptidase (murein5px4px4p) (periplasm), EC 3.4.16.4
   H2O + Three disacharide linked murein units (pentapeptide crosslinked tetrapeptide (A2pm->D-ala) tetrapeptide corsslinked tetrapeptide (A2pm->D-ala)) (middle of chain) → D-Alanine + Three disacharide linked murein units (tetrapeptide crosslinked tetrapeptide (A2pm->D-ala) & tetrapeptide corsslinked tetrapeptide (A2pm->D-ala)) (middle of chain)  (periplasm)
   Genes: WP_035504813.1 or WP_074734103.1 or WP_074735274.1